Organism: Luteimonas viscosa. Proteins placed by automatic annotation (unreviewed entries).

Sub-pathway: IMP from 5-formamido-1-(5-phospho-D-ribosyl)imidazole-4-carboxamide
Step 1 of 1: IMP cyclohydrolase (EC 3.5.4.10); phosphoribosylaminoimidazolecarboxamide formyltransferase (EC 2.1.2.3). Genes: purH (FZO89_11865, A0A5D4XS42)
  IMP + H2O = 5-formamido-1-(5-phospho-D-ribosyl)imidazole-4-carboxamide [RHEA:18445]
  (6R)-10-formyltetrahydrofolate + 5-amino-1-(5-phospho-beta-D-ribosyl)imidazole-4-carboxamide = 5-formamido-1-(5-phospho-D-ribosyl)imidazole-4-carboxamide + (6S)-5,6,7,8-tetrahydrofolate [RHEA:22192]

Sub-pathway: N(1)-(5-phospho-D-ribosyl)glycinamide from 5-phospho-alpha-D-ribose 1-diphosphate
Step 1 of 2: amidophosphoribosyltransferase (EC 2.4.2.14). Genes: purF (FZO89_03115, A0A5D4XRH9)
  5-phospho-beta-D-ribosylamine + L-glutamate + diphosphate = 5-phospho-alpha-D-ribose 1-diphosphate + L-glutamine + H2O [RHEA:14905]
Step 2 of 2: phosphoribosylamine--glycine ligase (EC 6.3.4.13). Genes: purD (FZO89_11860, A0A5D4XSF5)
  5-phospho-beta-D-ribosylamine + glycine + ATP = N(1)-(5-phospho-beta-D-ribosyl)glycinamide + ADP + phosphate + H(+) [RHEA:17453]

Sub-pathway: N(2)-formyl-N(1)-(5-phospho-D-ribosyl)glycinamide from N(1)-(5-phospho-D-ribosyl)glycinamide (10-formyl THF route)
Step 1 of 1: phosphoribosylglycinamide formyltransferase 1 (EC 2.1.2.2). Genes: purN (FZO89_12020, A0A5D4XSG8)
  N(1)-(5-phospho-beta-D-ribosyl)glycinamide + (6R)-10-formyltetrahydrofolate = N(2)-formyl-N(1)-(5-phospho-beta-D-ribosyl)glycinamide + (6S)-5,6,7,8-tetrahydrofolate + H(+) [RHEA:15053]

Sub-pathway: N(2)-formyl-N(1)-(5-phospho-D-ribosyl)glycinamide from N(1)-(5-phospho-D-ribosyl)glycinamide (formate route)
Step 1 of 1: phosphoribosylglycinamide formyltransferase 2 (EC 6.3.1.21). Genes: purT (FZO89_03880, A0A5D4XRW5)
  N(1)-(5-phospho-beta-D-ribosyl)glycinamide + formate + ATP = N(2)-formyl-N(1)-(5-phospho-beta-D-ribosyl)glycinamide + ADP + phosphate + H(+) [RHEA:24829]

Sub-pathway: 5-amino-1-(5-phospho-D-ribosyl)imidazole from N(2)-formyl-N(1)-(5-phospho-D-ribosyl)glycinamide
Step 1 of 2: phosphoribosylformylglycinamidine synthase (EC 6.3.5.3). Genes: purL (FZO89_14650, A0A5D4XS49)
  N(2)-formyl-N(1)-(5-phospho-beta-D-ribosyl)glycinamide + L-glutamine + ATP + H2O = 2-formamido-N(1)-(5-O-phospho-beta-D-ribosyl)acetamidine + L-glutamate + ADP + phosphate + H(+) [RHEA:17129]
Step 2 of 2: phosphoribosylformylglycinamidine cyclo-ligase (EC 6.3.3.1). Genes: purM (FZO89_12025, A0A5D4XQL1)
  2-formamido-N(1)-(5-O-phospho-beta-D-ribosyl)acetamidine + ATP = 5-amino-1-(5-phospho-beta-D-ribosyl)imidazole + ADP + phosphate + H(+) [RHEA:23032]

Sub-pathway: 5-amino-1-(5-phospho-D-ribosyl)imidazole-4-carboxylate from 5-amino-1-(5-phospho-D-ribosyl)imidazole (N5-CAIR route)
Step 1 of 2: 5-(carboxyamino)imidazole ribonucleotide synthase (EC 6.3.4.18). Genes: purK (FZO89_13620, A0A5D4XT93)
  5-amino-1-(5-phospho-beta-D-ribosyl)imidazole + hydrogencarbonate + ATP = 5-carboxyamino-1-(5-phospho-D-ribosyl)imidazole + ADP + phosphate + 2 H(+) [RHEA:19317]
Step 2 of 2: 5-(carboxyamino)imidazole ribonucleotide mutase (EC 5.4.99.18). Genes: purE (FZO89_13615, A0A5D4XT08)
  5-carboxyamino-1-(5-phospho-D-ribosyl)imidazole + H(+) = 5-amino-1-(5-phospho-D-ribosyl)imidazole-4-carboxylate [RHEA:13193]

Sub-pathway: 5-amino-1-(5-phospho-D-ribosyl)imidazole-4-carboxamide from 5-amino-1-(5-phospho-D-ribosyl)imidazole-4-carboxylate
Step 1 of 2: phosphoribosylaminoimidazolesuccinocarboxamide synthase (EC 6.3.2.6). Genes: purC (FZO89_12965, A0A5D4XSN5)
  5-amino-1-(5-phospho-D-ribosyl)imidazole-4-carboxylate + L-aspartate + ATP = (2S)-2-[5-amino-1-(5-phospho-beta-D-ribosyl)imidazole-4-carboxamido]succinate + ADP + phosphate + 2 H(+) [RHEA:22628]
Step 2 of 2: adenylosuccinate lyase (EC 4.3.2.2). Genes: purB (FZO89_15885, A0A5D4XMP9)
  N(6)-(1,2-dicarboxyethyl)-AMP = fumarate + AMP [RHEA:16853]
  (2S)-2-[5-amino-1-(5-phospho-beta-D-ribosyl)imidazole-4-carboxamido]succinate = 5-amino-1-(5-phospho-beta-D-ribosyl)imidazole-4-carboxamide + fumarate [RHEA:23920]

Sub-pathway: formate from 10-formyl-5,6,7,8-tetrahydrofolate
Step 1 of 1: formyltetrahydrofolate deformylase (EC 3.5.1.10). Genes: purU (FZO89_09855, A0A5D4XUQ5)
  (6R)-10-formyltetrahydrofolate + H2O = (6S)-5,6,7,8-tetrahydrofolate + formate + H(+) [RHEA:19833]

Pathway: IMP biosynthesis via de novo pathway (purine metabolism) in Luteimonas viscosa.
